One subsystem of 9838 (GEMsforTrophicLevels), a genome-scale metabolic model of Camelus dromedarius: 16 reactions and 12 genes.

1. HMR_4592, EC 1.1.1.21
   D-xylose + H+ + NADPH <=> NADP+ + xylitol  (cytosol)
   Genes: AKR1B1

2. HMR_4591, EC 1.1.1.15
   NAD+ + xylitol => H+ + L-xylulose + NADH  (cytosol)
   Genes: MECR or PECR
   Evidence: PMID 13373783

3. HMR_4590, EC 1.1.1.10
   H+ + L-xylulose + NADPH => NADP+ + xylitol  (cytosol)
   Genes: LOC105102235
   Evidence: PMID 28341, 4397414, 6821187

4. HMR_4593, EC 1.1.1.9
   NAD+ + xylitol => D-xylulose + H+ + NADH  (cytosol)
   Genes: SORD

5. HMR_4595, EC 2.7.1.17
   ADP + D-xylulose-5-phosphate + H+ <=> ATP + D-xylulose  (cytosol)
   Genes: XYLB

6. HMR_8342
   H+ + L-xylulose + NADH <=> L-arabitol + NAD+  (cytosol)

7. HMR_8353
   3-dehydro-L-gulonate + H+ <=> CO2 + L-xylulose  (cytosol)

8. HMR_4594, EC 1.1.1.179
   D-xylose + NADP+ => D-xylonolactone + H+ + NADPH  (cytosol)
   Genes: DHDH

9. HMR_8341, EC 1.1.1.21, 1.1.1.2
   H+ + L-arabinose + NADPH => L-arabitol + NADP+  (cytosol)
   Genes: AKR1B1 or AKR1A1

10. HMR_8344
   glucuronate + H+ + NADPH <=> L-gulonate + NADP+  (endoplasmic reticulum)
   Genes: AKR1A1

11. HMR_8352
   3-dehydro-L-gulonate + H+ + NADH <=> L-gulonate + NAD+  (cytosol)
   Genes: CRYL1

12. HMR_6537, EC 1.1.1.2
   glucuronate + H+ + NADPH <=> L-gulonate + NADP+  (cytosol)
   Genes: AKR1A1
   Evidence: PMID 1748675

13. HMR_8726
   ATP + D-ribulose => ADP + H+ + ribulose-5-phosphate  (cytosol)
   Genes: RBKS

14. HMR_8727, EC 2.4.1.117
   H2O + UDP-glucuronate => D-glucuronate 1-phosphate + 2 H+ + UMP  (cytosol)
   Genes: ALG5

15. HMR_8728
   D-glucuronate 1-phosphate + H2O => glucuronate + Pi  (cytosol)

16. HMR_8729, EC 4.1.1.35
   H2O + UDP-glucuronate => glucuronate + H+ + UDP  (cytosol)
   Genes: UXS1

Subsystem: Pentose and glucuronate interconversions